Organism: Anaerosphaera multitolerans. Proteins placed by automatic annotation (unreviewed entries).

Member: N-acetylglucosaminyldiphosphoundecaprenol N-acetyl-beta-D-mannosaminyltransferase (EC 2.4.1.187). Genes: EF514_06510 (A0A437S6E4)
  UDP-N-acetyl-alpha-D-mannosamine + N-acetyl-alpha-D-glucosaminyl-di-trans,octa-cis-undecaprenyl diphosphate = N-acetyl-beta-D-mannosaminyl-(1->4)-N-acetyl-alpha-D-glucosaminyl di-trans,octa-cis-undecaprenyl diphosphate + UDP + H(+) [RHEA:16053]

Pathway: teichoic acid biosynthesis (cell wall biogenesis) in Anaerosphaera multitolerans.
